Organism: Candidatus Formimonas warabiya. Proteins placed by automatic annotation (unreviewed entries).

Sub-pathway: alpha-ribazole from 5,6-dimethylbenzimidazole
Step 1 of 2: nicotinate-nucleotide--dimethylbenzimidazole phosphoribosyltransferase (EC 2.4.2.21). Genes: cobT (DCMF_28210, A0A3G1L0E1)
  5,6-dimethylbenzimidazole + nicotinate beta-D-ribonucleotide = alpha-ribazole 5'-phosphate + nicotinate + H(+) [RHEA:11196]

Pathway: alpha-ribazole biosynthesis (nucleoside biosynthesis) in Candidatus Formimonas warabiya.
